Pathway: Fructose and mannose metabolism - Pollutimonas sp. M17
KEGG pathway poll00051
Organism: Pollutimonas sp. M17 (Prokaryotes > Bacteria > Betaproteobacteria > Pollutimonas)
The steps and any description are KEGG's general ones. This genome's genes are matched to them by orthology.
Class: Metabolism > Carbohydrate metabolism

GDP-Man biosynthesis, Fru-6P => GDP-Man (module M01000, complete in this genome)
Step 1: D-Fructose 6-phosphate <=> D-Mannose 6-phosphate. D-Mannose 6-phosphate <=> D-Fructose 6-phosphate (R00772, EC 5.3.1.8). Catalysed by mannose-1-phosphate guanylyltransferase / mannose-6-phosphate isomerase: OEG81_01255.
Step 2: D-Mannose 6-phosphate <=> D-Mannose 1-phosphate (R01818, EC 5.4.2.8). Catalysed by phosphomannomutase / phosphoglucomutase: OEG81_14370.
Step 3: D-Mannose 1-phosphate => GDP-mannose. GTP + D-Mannose 1-phosphate <=> Diphosphate + GDP-mannose (R00885, EC 2.7.7.13). Catalysed by mannose-1-phosphate guanylyltransferase / mannose-6-phosphate isomerase: OEG81_01255.

GDP-L-Fuc biosynthesis, GDP-Man => GDP-L-Fuc (module M01016, complete in this genome)
Step 1: GDP-mannose => GDP-4-dehydro-6-deoxy-D-mannose. GDP-mannose <=> GDP-4-dehydro-6-deoxy-D-mannose + H2O (R00888, EC 4.2.1.47). Catalysed by GDPmannose 4,6-dehydratase: OEG81_01135, gmd (OEG81_01245).
Step 2: GDP-4-dehydro-6-deoxy-D-mannose => GDP-L-fucose. GDP-L-fucose + NADP+ <=> GDP-4-dehydro-6-deoxy-D-mannose + NADPH + H+ (R05692, EC 1.1.1.271). Catalysed by GDP-L-fucose synthase: OEG81_01250.

Further reactions
* D-Fructose 1,6-bisphosphate => D-Fructose 6-phosphate. D-Fructose 1,6-bisphosphate + H2O <=> D-Fructose 6-phosphate + Orthophosphate (R00762, EC 3.1.3.11). Catalysed by fructose-1,6-bisphosphatase I: OEG81_11485.
* D-Fructose 1,6-bisphosphate <=> D-Glyceraldehyde 3-phosphate. D-Fructose 1,6-bisphosphate <=> Glycerone phosphate + D-Glyceraldehyde 3-phosphate (R01068, EC 4.1.2.13). Catalysed by fructose-bisphosphate aldolase, class II: fba (OEG81_13700).
* D-Glyceraldehyde 3-phosphate <=> Glycerone phosphate (R01015, EC 5.3.1.1). Catalysed by triosephosphate isomerase (TIM): tpiA (OEG81_12555).
* D-Fructose 1-phosphate <=> Glycerone phosphate + D-Glyceraldehyde (R02568, EC 4.1.2.13). Catalysed by fructose-bisphosphate aldolase, class II: fba.
* D-Mannose => D-Mannose 6-phosphate. Protein N(pi)-phospho-L-histidine + D-Mannose <=> Protein histidine + D-Mannose 6-phosphate (R02630, EC 2.7.1.191). Catalysed by mannose PTS system EIIA component: OEG81_09955.
* 2-Dehydro-3-deoxy-L-rhamnonate => 2,4-Diketo-3-deoxy-L-fuconate. 2-Dehydro-3-deoxy-L-rhamnonate + NAD+ <=> 2,4-Diketo-3-deoxy-L-fuconate + NADH + H+ (R11339, EC 1.1.1.401). Catalysed by 2-dehydro-3-deoxy-L-rhamnonate dehydrogenase (NAD+): OEG81_15545.
* 2,4-Diketo-3-deoxy-L-fuconate => (S)-Lactate. 2,4-Diketo-3-deoxy-L-fuconate + H2O <=> (S)-Lactate + Pyruvate (R10691, EC 3.7.1.26). Catalysed by 2,4-didehydro-3-deoxy-L-rhamnonate hydrolase: OEG81_15230.
* 2-Dehydro-3-deoxy-L-fuconate => 2,4-Diketo-3-deoxy-L-fuconate. 2-Dehydro-3-deoxy-L-fuconate + NAD+ <=> 2,4-Diketo-3-deoxy-L-fuconate + NADH + H+ (R10690, EC 1.1.1.434). Catalysed by 2-dehydro-3-deoxy-L-fuconate 4-dehydrogenase: OEG81_15570.

Modules complete in this genome
* GDP-L-Fuc biosynthesis, GDP-Man => GDP-L-Fuc (M01016)
* GDP-Man biosynthesis, Fru-6P => GDP-Man (M01000)
